N-Glycan biosynthesis - Telmatherina bonti
KEGG pathway tbt00510
Organism: Telmatherina bonti
Genes are placed on KEGG's reference pathway by orthology. The organism may not use every step.
Only part of this genome's gene assignments is listed here.
Class: Metabolism > Glycan biosynthesis and metabolism

N-glycans or asparagine-linked glycans are major constituents of glycoproteins in eukaryotes. N-glycans are covalently attached to asparagine with the consensus sequence of Asn-X-Ser/Thr by an N-glycosidic bond, GlcNAc b1- Asn. Biosynthesis of N-glycans begins on the cytoplasmic face of the ER membrane with the transferase reaction of UDP-GlcNAc and the lipid-like precursor P-Dol (dolichol phosphate) to generate GlcNAc a1- PP-Dol. After sequential addition of monosaccharides by ALG glycosyltransferases, the N-glycan precursor is attached by the OST (oligosaccharyltransferase) complex to the polypeptide chain that is being synthesized and translocated through the ER membrane. The protein-bound N-glycan precursor is subsequently trimmed, extended, and modified in the ER and Golgi by a complex series of reactions catalyzed by membrane-bound glycosidases and glycosyltransferases. N-glycans thus synthesized are classified into three types: high-mannose type, complex type, and hybrid type. Defects in N-glycan biosynthesis lead to a variety of human diseases known as congenital disorders of glycosylation.

Reactions
  (GlcNAc)2 (Man)1 (PP-Dol)1 => (GlcNAc)2 (Man)2 (PP-Dol)1. GDP-D-mannose + G00003 <=> GDP + G00004 (R05973, EC 2.4.1.132). Catalysed by alpha-1,3/alpha-1,6-mannosyltransferase: alg2 (306756578).
  (GlcNAc)2 (Man)2 (PP-Dol)1 => (GlcNAc)2 (Man)3 (PP-Dol)1. GDP-D-mannose + G00004 <=> GDP + G00005 (R06238, EC 2.4.1.257). Catalysed by alpha-1,3/alpha-1,6-mannosyltransferase: alg2.
  (Glc)3 (GlcNAc)2 (Man)9 (PP-Dol)1 + Protein asparagine => Dolichyl diphosphate + (Glc)3 (GlcNAc)2 (Man)9 (Asn)1. Protein asparagine + G00008 <=> Dolichyl diphosphate + G00009 (R05976, EC 2.4.99.18). Catalysed by dolichyl-diphosphooligosaccharide---protein glycosyltransferase: LOC306755627 (306755627), stt3a (306761132), LOC306769731 (306769731); dolichyl-diphosphooligosaccharide---protein glycosyltransferase subunit 1 (ribophorin I): rpn1 (306757594); dolichyl-diphosphooligosaccharide---protein glycosyltransferase subunit 2 (ribophorin II): rpn2 (306757796); dolichyl-diphosphooligosaccharide---protein glycosyltransferase subunit DDOST/WBP1: ddost (306754987); dolichyl-diphosphooligosaccharide---protein glycosyltransferase subunit MAGT1/TUSC3: LOC306763114 (306763114), LOC306774371 (306774371); transmembrane protein 258: tmem258 (306762471).
  Dolichyl diphosphate => Dolichyl phosphate. Dolichyl diphosphate + H2O <=> Dolichyl phosphate + Orthophosphate (R01004, EC 3.6.1.43). Catalysed by dolichyldiphosphatase: dolpp1 (306768337).
